Glycerophospholipid metabolism in Mucilaginibacter corticis

Class: Membrane lipid metabolism. Proteins placed by automatic annotation (unreviewed entries).

Member: glycerol-3-phosphate dehydrogenase [NAD(P)(+)] (EC 1.1.1.94); glycerol-3-phosphate dehydrogenase (NAD(+)) (EC 1.1.1.8). Genes: gpsA (FO440_07525, A0A556MVQ5)
  sn-glycerol 3-phosphate + NAD(+) = dihydroxyacetone phosphate + NADH + H(+) [RHEA:11092]
  sn-glycerol 3-phosphate + NADP(+) = dihydroxyacetone phosphate + NADPH + H(+) [RHEA:11096]
